Sulfur metabolism in Pseudomonas otitidis LNU E 001
Subsystem of AGORA2 Pseudomonas otitidis LNU E 001, a genome-scale metabolic model of Pseudomonas otitidis LNU E 001, version 2.01. It holds 8 reactions and 18 genes.
Reactions are grouped by the subsystem they have in other AGORA2 strains.

1. Sulfate adenyltransferase, EC 2.7.7.4
   ATP + GTP + Water + sulfate -> 5-adenylyl sulfate(2-) + GDP + hydrogenphosphate + Diphosphate  (cytoplasm)
   Genes: CR65_RS0117150 and CR65_RS0117155

2. AMP,sulfite:(FAD) oxidoreductase, EC 1.8.99.2
   AMP + Flavin adenine dinucleotide oxidized + 2 proton + Sulfite <-> 5-adenylyl sulfate(2-) + Flavin adenine dinucleotide reduced  (cytoplasm)
   Genes: CR65_RS0105140 and CR65_RS0105145

3. sulfite reductase (NADPH2), EC 1.8.2.2
   3 Water + Hydrogen sulfide + 3 Nicotinamide adenine dinucleotide phosphate <-> 5 proton + 3 Nicotinamide adenine dinucleotide phosphate - reduced + Sulfite  (cytoplasm)
   Genes: unknown gene and (CR65_RS0127785 or CR65_RS0127180)

4. Thiosulfate Sulfurtransferase, EC 2.8.1.1
   hydrogen cyanide + thiosulfate(2-) <-> proton + Sulfite + thiocyanate  (cytoplasm)
   Genes: CR65_RS0116175

5. Taurine dioxygenase, EC 1.14.11.17
   2-Oxoglutarate + O2 + Taurine -> Aminoacetaldehyde + Carbon dioxide + proton + Sulfite + Succinate  (cytoplasm)
   Genes: CR65_RS0105205 or CR65_RS0118830

6. FMN-dependent monooxygenase taurine
   Reduced FMN + O2 + Taurine -> Aminoacetaldehyde + FMN + Water + proton + Sulfite  (cytoplasm)
   Genes: CR65_RS0107210 or CR65_RS0109640 or CR65_RS0107200 or CR65_RS0105435

7. AMP,sulfite:thioredoxin-disulfide oxidoreductase(adenosine-5-phosphosulfate-forming), EC 1.8.4.10
   Water + Phosphoadenosine phosphosulfate + Reduced thioredoxin -> AMP + 2 proton + hydrogenphosphate + Sulfite + Oxidized thioredoxin  (cytoplasm)
   Genes: CR65_RS0128245 and CR65_RS0128245

8. Thioredoxin reductase (EC 1.8.1.9)
   proton + Nicotinamide adenine dinucleotide phosphate - reduced + Oxidized thioredoxin <-> Nicotinamide adenine dinucleotide phosphate + Reduced thioredoxin  (cytoplasm)
   Genes: CR65_RS0106665 or CR65_RS0107115 or CR65_RS0127380 or CR65_RS0112440